Organism: Eragrostis curvula
Source: MapMan bin assignment (PLAZA 5.0)

Genes assigned to this bin (4):
EJB05_06459, EJB05_56210, EJB05_10944, EJB05_10969

MapMan bin: Cellular respiration > pyruvate oxidation > mitochondrial pyruvate dehydrogenase complex > regulation > pyruvate dehydrogenase kinase
Identifier: 2.2.1.4.1
Parent bin: Cellular respiration > pyruvate oxidation > mitochondrial pyruvate dehydrogenase complex > regulation
